Alanine and Aspartate Metabolism in Tessaracoccus lapidicaptus IPBSL 7
Subsystem of EMBL GEMs Tessaracoccus lapidicaptus IPBSL 7, a genome-scale metabolic model of Tessaracoccus lapidicaptus IPBSL 7. It holds 5 reactions and 6 genes.
The model file names no subsystems; reactions are grouped by the subsystem or pathway that their identifiers have in BiGG, VMH, KEGG or MetaCyc, so a group may be only a fragment of its pathway.

- L-Alanine ⇌ D-Alanine in the cytosol. Alanine racemase (EC 5.1.1.1), encoded by WP_068751735.1 or WP_068752354.1.
- L-Aspartate + ATP + L-Glutamine + H2O → AMP + L-Asparagine + L-Glutamate + H+ + Diphosphate in the cytosol. Asparagine synthase (glutamine-hydrolysing) (EC 6.3.5.4), encoded by WP_068751900.1.
- 2-Oxoglutarate + L-Aspartate ⇌ L-Glutamate + Oxaloacetate in the cytosol. Aspartate transaminase (EC 2.6.1.1), encoded by WP_068752694.1.
- L-Aspartate + H2O + O2 → Hydrogen peroxide + Ammonium + Oxaloacetate in the cytosol. L-aspartate oxidase (EC 1.4.3.2), encoded by WP_068752024.1.
- L-Aspartate → Fumarate + Ammonium in the cytosol. L-aspartase (EC 4.3.1.1), encoded by WP_068752745.1.